Organism: Capsicum annuum
Source: MapMan bin assignment (PLAZA 5.0)

Genes assigned to this bin (1):
- CAN.G1041.37

MapMan bin: Amino acid metabolism > degradation > branched-chain amino acid > leucine > methylcrotonoyl-CoA carboxylase heterodimer > subunit beta
Identifier: 4.2.7.5.1.2
Parent bin: Amino acid metabolism > degradation > branched-chain amino acid > leucine > methylcrotonoyl-CoA carboxylase heterodimer
